EMBL GEMs Aminobacterium mobile DSM 12262: Exchange and demand reactions
Organism: Aminobacterium mobile DSM 12262
112 reactions.

Boundary reactions, extracellular space, both ways: H2O; H+; 2-Phosphoglycolate; L-Leucine; 3'-AMP; 3'-cmp; 3'-GMP; 3-Methylbutanoic acid; L-alanine-D-glutamate-meso-2,6-diaminoheptanedioate; 3'-UMP; 4-Aminobenzoate; L-Alanine; Chloride; L-Arabinose; Acetoacetate; Acetaldehyde; Acetate; Phosphate; R Acetoin; Ammonium; Adenine; L-Malate; D-Alanyl-D-alanine; L-Asparagine; D-Alanine; Glycine; L-Serine; L-Threonine; L-Arginine; Allantoin; Cys-Gly; Maltose; N-Acetyl-D-glucosamine(anhydrous)N-Acetylmuramic acid; Fe3+; L-Lysine; L-Aspartate; L-Phenylalanine; Potassium; Methanol; Butyrate (n-C4:0); Benzoate; Calcium; Chorismate; Citrate; Magnesium; Mn2+; Co2+; Zinc; Succinate; Formate; CO2; Cu2+; O2; L-Cystathionine; L-Glutamate; Diacetyl; D-Serine; Phosphoethanolamine KDO(2)-lipid (A); D-Galacturonate; Ethanesulfonate; Ethanol; H2; Fe2+; Enterochelin; Fe-enterobactin; D-Fructose; Sn-Glycero-3-phosphoethanolamine; D-Galactonate; Galactitol; Reduced glutathione; D-Glucuronate; Glycolate; Glycerol; 4-Amino-4-deoxy-L-arabinose modified core oligosaccharide lipid A (G. metallireducens, variant 2); Guanine; Hydrogen sulfide; 4-Hydroxyphenylacetate; Hypoxanthine; Isocitrate; Indole 3 acetaldehyde; L-Isoleucine; KDO(2)-lipid IV(A); L-alanine-L-glutamate; Lipoate; L-Lactate; L-Methionine; Undecaprenyl diphosphate; Nitrous oxide; Nitrogen; Nicotinate; NMN; Nicotinamide; Nitrite; Nitrate; Phenylacetic acid; (R)-Pantothenate; Propionate (n-C3:0); L-Prolinylglycine; Pyruvate; Sulfate; Urate; L-Valine; Spermidine; D-Ribose; Sulfur; Thiamin; Toluene; Undecaprenyl phosphate; Uracil; Xanthine.

Boundary reactions, cytosol, leaves the system: 5'-deoxyribose; Lipoate (protein bound).